# Biosynthesis of enediyne antibiotics - Mycolicibacter hiberniae
KEGG pathway mhib01059
Organism: Mycolicibacter hiberniae (Prokaryotes > Bacteria > Actinomycetota > Mycolicibacter)
Projected from a reference pathway through KEGG orthologs, so not all of it need apply to this organism.
Class: Metabolism > Metabolism of terpenoids and polyketides

Enediyne natural products are potent antitumor antibiotics produced by a variety of Actinomycetes. Enediyne has a unique structure consisting of three building blocks: aromatic, sugar and enediyne core. The enediyne core contains two acetylenic groups conjugated to a double bond in a 9- or 10-membered ring, and it is synthesized by an iterative type I polyketide synthase and other tailoring proteins. The 10-membered enediyne such as calicheamicin also contains an allylic trisulfide group, which acts as a trigger for diradical formation. This diagram shows the biosynthesis of C-1027, maduropeptin, neocarzinostatin, kedarcidin and calicheamicin. Some aromatic moieties are synthesized via iterative type I polyketide synthases, and others are derived from chorismate and aromatic amino acids such as tyrosine and azatyrosine. Finally, the aromatic and sugar building blocks are attached to the enediyne core by acyltransferases, condensation enzymes and glucosyltransferases.

## Genes
  MHIB_35180: epoxide hydrolase [K21159]
